1-deoxy-D-xylulose 5-phosphate biosynthesis in Arenimonas caeni

Class: Metabolic intermediate biosynthesis. Proteins placed by automatic annotation (unreviewed entries).

Sub-pathway: 1-deoxy-D-xylulose 5-phosphate from D-glyceraldehyde 3-phosphate and pyruvate
Step 1 of 1: 1-deoxy-D-xylulose-5-phosphate synthase (EC 2.2.1.7). Genes: dxs (C6N40_12055, A0A2P6M6D3)
  D-glyceraldehyde 3-phosphate + pyruvate + H(+) = 1-deoxy-D-xylulose 5-phosphate + CO2 [RHEA:12605]
